A KEGG organism pathway
Organism: Parvimonas parva (Prokaryotes > Bacteria > other Bacillota > Parvimonas)
Derived from the reference map by orthology, which does not show that the pathway is active here.
Only part of this genome's gene assignments is listed here.

[Reactions]
- CDP-choline + (FucNAc4N)1 (GalNAc)2 (Glc)1 (Rib-ol)1 (P)1 (PP-Und)1 => (Cho)1 (FucNAc4N)1 (GalNAc)2 (Glc)1 (Rib-ol)1 (P)2 (PP-Und)1. CDP-choline + G13199 <=> CMP + G13200 (R12821, EC 2.7.8.-). Catalysed by lipopolysaccharide cholinephosphotransferase: GAI15033_09690, GAI15033_10880.
- D-Alanine + (DAG)1 (Glc)2 (GlcNAc)1 (Gro)2 (*)1 (P)2 => (Ala)1 (DAG)1 (Glc)2 (GlcNAc)1 (Gro)2 (*)1 (P)2. ATP + D-Alanine + G13185 <=> AMP + Diphosphate + G13186 (R12812, EC 6.1.1.13). Catalysed by D-alanine--poly(phosphoribitol) ligase subunit 1: dltA (GAI15033_09790); D-alanine transfer protein: dltD (GAI15033_09750); D-alanine--poly(phosphoribitol) ligase subunit 2: dltC (GAI15033_09780).
- D-Alanine + (DAG)1 (Gal)2 (Glc)1 (Gro)2 (*)1 (P)2 => (Ala)1 (DAG)1 (Gal)2 (Glc)1 (Gro)2 (*)1 (P)2. ATP + D-Alanine + G13192 <=> AMP + Diphosphate + G13193 (R12904, EC 6.1.1.13). Catalysed by D-alanine--poly(phosphoribitol) ligase subunit 1: dltA; D-alanine transfer protein: dltD; D-alanine--poly(phosphoribitol) ligase subunit 2: dltC.
- D-Alanine + alpha-Glycosylated WTA => (Ala)1 (Glc)1 (GlcNAc)1 (Gro)2 (ManNAc)1 (*)1 (P)2 (PP-Und)1. ATP + D-Alanine + alpha-Glycosylated WTA <=> AMP + Diphosphate + G13180 (R12863, EC 6.1.1.13). Catalysed by D-alanine--poly(phosphoribitol) ligase subunit 1: dltA; D-alanine transfer protein: dltD; D-alanine--poly(phosphoribitol) ligase subunit 2: dltC.
- D-Alanine + beta-Glycosylated WTA => (Ala)1 (Glc)1 (GlcNAc)1 (Gro)1 (ManNAc)1 (Rib-ol)2 (*)1 (P)3 (PP-Und)1. ATP + D-Alanine + beta-Glycosylated WTA <=> AMP + Diphosphate + G13171 (R12867, EC 6.1.1.13). Catalysed by D-alanine--poly(phosphoribitol) ligase subunit 1: dltA; D-alanine transfer protein: dltD; D-alanine--poly(phosphoribitol) ligase subunit 2: dltC.
- D-Alanine + alpha-O-GlcNAcylated WTA => (Ala)1 (GlcNAc)2 (Gro)2 (ManNAc)1 (Rib-ol)1 (*)1 (P)3 (PP-Und)1. ATP + D-Alanine + alpha-O-GlcNAcylated WTA <=> AMP + Diphosphate + G13175 (R12871, EC 6.1.1.13). Catalysed by D-alanine--poly(phosphoribitol) ligase subunit 1: dltA; D-alanine transfer protein: dltD; D-alanine--poly(phosphoribitol) ligase subunit 2: dltC.
- D-Alanine + beta-O-GlcNAcylated WTA => (Ala)1 (GlcNAc)2 (Gro)2 (ManNAc)1 (Rib-ol)1 (*)1 (P)3 (PP-Und)1. ATP + D-Alanine + beta-O-GlcNAcylated WTA <=> AMP + Diphosphate + G13177 (R12873, EC 6.1.1.13). Catalysed by D-alanine--poly(phosphoribitol) ligase subunit 1: dltA; D-alanine transfer protein: dltD; D-alanine--poly(phosphoribitol) ligase subunit 2: dltC.
- D-Alanine + (GlcNAc)2 (Gro)2 (ManNAc)1 (Rib-ol)1 (*)1 (P)3 (PP-Und)1 => (Ala)1 (GlcNAc)2 (Gro)2 (ManNAc)1 (Rib-ol)1 (*)1 (P)3 (PP-Und)1. ATP + D-Alanine + G13178 <=> AMP + Diphosphate + G13179 (R12875, EC 6.1.1.13). Catalysed by D-alanine--poly(phosphoribitol) ligase subunit 1: dltA; D-alanine transfer protein: dltD; D-alanine--poly(phosphoribitol) ligase subunit 2: dltC.

This pathway is Teichoic acid biosynthesis - Parvimonas parva.
KEGG pathway ppag00552
Class: Metabolism > Glycan biosynthesis and metabolism
